Organism: Vanilla planifolia
Source: MapMan bin assignment (PLAZA 5.0)

Galacturonosyltransferase (10):
HPP92_001063, HPP92_001145, HPP92_003554, HPP92_006901, HPP92_010509, HPP92_013657, HPP92_013675, HPP92_013734, HPP92_015710, HPP92_026652

Glucuronosyltransferase activities (8):
HPP92_026233, HPP92_019443, HPP92_019425, HPP92_008499, HPP92_009369, HPP92_019424, HPP92_009370, HPP92_026232

Xylosyltransferase activities (6):
HPP92_006747, HPP92_023302, HPP92_001040, HPP92_012693, HPP92_023264, HPP92_017364

MapMan bin: Cell wall organisation > hemicellulose > xylan > biosynthesis
Identifier: 21.2.2.1
Parent bin: Cell wall organisation > hemicellulose > xylan
Child terms with annotated genes: Cell wall organisation > hemicellulose > xylan > biosynthesis > galacturonosyltransferase (10); Cell wall organisation > hemicellulose > xylan > biosynthesis > glucuronosyltransferase activities (8); Cell wall organisation > hemicellulose > xylan > biosynthesis > xylosyltransferase activities (6)
